Pyrimidine metabolism - Dickeya lacustris
KEGG pathway dlc00240
Organism: Dickeya lacustris (Prokaryotes > Bacteria > Enterobacteria > Dickeya)
Projected from a reference pathway through KEGG orthologs, so not all of it need apply to this organism.
Class: Metabolism > Nucleotide metabolism

## Pyrimidine degradation, uracil => beta-alanine, thymine => 3-aminoisobutanoate (module M00046, complete in this genome)
1. Uracil <=> 5,6-Dihydrouracil. 5,6-Dihydrouracil + NAD+ <=> Uracil + NADH + H+ (R00977, EC 1.3.1.1). Catalysed by dihydropyrimidine dehydrogenase (NAD+) subunit PreT: O1Q98_12105; dihydropyrimidine dehydrogenase (NAD+) subunit PreA: preA (O1Q98_12110).
2. 5,6-Dihydrouracil <=> 3-Ureidopropionate. 5,6-Dihydrouracil + H2O <=> 3-Ureidopropionate (R02269, EC 3.5.2.2). Catalysed by dihydropyrimidinase: hydA (O1Q98_12115).
3. 3-Ureidopropionate => beta-Alanine. 3-Ureidopropionate + H2O <=> beta-Alanine + CO2 + Ammonia (R00905, EC 3.5.1.6). Catalysed by beta-ureidopropionase / N-carbamoyl-L-amino-acid hydrolase: O1Q98_12120.
4. New starting compound: Thymine <=> (R)-5,6-Dihydrothymine. (R)-5,6-Dihydrothymine + NAD+ <=> Thymine + NADH + H+ (R11026, EC 1.3.1.1). Catalysed by dihydropyrimidine dehydrogenase (NAD+) subunit PreT: O1Q98_12105; dihydropyrimidine dehydrogenase (NAD+) subunit PreA: preA.
5. (R)-5,6-Dihydrothymine <=> (R)-3-Ureidoisobutyrate. (R)-5,6-Dihydrothymine + H2O <=> (R)-3-Ureidoisobutyrate (R03055, EC 3.5.2.2). Catalysed by dihydropyrimidinase: hydA.
6. (R)-3-Ureidoisobutyrate => (R)-3-Amino-2-methylpropanoate. (R)-3-Ureidoisobutyrate + H2O <=> (R)-3-Amino-2-methylpropanoate + CO2 + Ammonia (R04666, EC 3.5.1.6). Catalysed by beta-ureidopropionase / N-carbamoyl-L-amino-acid hydrolase: O1Q98_12120.

## De novo pyrimidine biosynthesis, glutamine (+ PRPP) => UMP (module M00051, complete in this genome)
1. L-Glutamine => Carbamoyl phosphate. 2 ATP + L-Glutamine + HCO3- + H2O <=> 2 ADP + Orthophosphate + L-Glutamate + Carbamoyl phosphate (R00575, EC 6.3.5.5). Catalysed by carbamoyl-phosphate synthase large subunit: carB (O1Q98_14420); carbamoyl-phosphate synthase small subunit: carA (O1Q98_14415).
2. Carbamoyl phosphate => N-Carbamoyl-L-aspartate. Carbamoyl phosphate + L-Aspartate <=> Orthophosphate + N-Carbamoyl-L-aspartate (R01397, EC 2.1.3.2). Catalysed by aspartate carbamoyltransferase catalytic subunit: pyrB (O1Q98_09425); aspartate carbamoyltransferase regulatory subunit: pyrI (O1Q98_09430).
3. N-Carbamoyl-L-aspartate <=> (S)-Dihydroorotate. (S)-Dihydroorotate + H2O <=> N-Carbamoyl-L-aspartate (R01993, EC 3.5.2.3). Catalysed by dihydroorotase: pyrC (O1Q98_04375).
4. (S)-Dihydroorotate <=> Orotate. (S)-Dihydroorotate + Quinone <=> Orotate + Hydroquinone (R01868, EC 1.3.5.2). Catalysed by dihydroorotate dehydrogenase: pyrD (O1Q98_04065).
5. Orotate + 5-Phospho-alpha-D-ribose 1-diphosphate <=> Orotidine 5'-phosphate. Orotidine 5'-phosphate + Diphosphate <=> Orotate + 5-Phospho-alpha-D-ribose 1-diphosphate (R01870, EC 2.4.2.10). Catalysed by orotate phosphoribosyltransferase: pyrE (O1Q98_10690).
6. Orotidine 5'-phosphate => UMP. Orotidine 5'-phosphate <=> UMP + CO2 (R00965, EC 4.1.1.23). Catalysed by orotidine-5'-phosphate decarboxylase: pyrF (O1Q98_03810).

## Pyrimidine deoxyribonucleotide biosynthesis, UDP => dTTP (module M00938, complete in this genome)
1. UDP => dUDP. dUDP + Thioredoxin disulfide + H2O <=> Thioredoxin + UDP (R02018, EC 1.17.4.1). Catalysed by ribonucleoside-diphosphate reductase alpha chain: nrdA (O1Q98_17410); ribonucleoside-diphosphate reductase beta chain: nrdB (O1Q98_17405).
2. dUDP <=> dUTP. ATP + dUDP <=> ADP + dUTP (R02331, EC 2.7.4.6). Catalysed by nucleoside-diphosphate kinase: ndk (O1Q98_06470).
3. dUTP => dUMP. dUTP + H2O <=> dUMP + Diphosphate (R02100, EC 3.6.1.23). Catalysed by dUTP diphosphatase: dut (O1Q98_10680).
4. dUMP => dTMP. dUMP + 5,10-Methylenetetrahydrofolate <=> Dihydrofolate + dTMP (R02101, EC 2.1.1.45). Catalysed by thymidylate synthase: thyA (O1Q98_16605).
5. dTMP => dTDP. ATP + dTMP <=> ADP + dTDP (R02094, EC 2.7.4.9). Catalysed by dTMP kinase: tmk (O1Q98_04300).
6. dTDP <=> dTTP. ATP + dTDP <=> ADP + dTTP (R02093, EC 2.7.4.6). Catalysed by nucleoside-diphosphate kinase: ndk.

## Pyrimidine ribonucleotide biosynthesis, UMP => UDP/UTP,CDP/CTP (module M00052, complete in this genome)
1. UMP <=> UDP. ATP + UMP <=> ADP + UDP (R00158, EC 2.7.4.22). Catalysed by uridylate kinase: pyrH (O1Q98_16765).
2. UDP <=> UTP. ATP + UDP <=> ADP + UTP (R00156, EC 2.7.4.6). Catalysed by nucleoside-diphosphate kinase: ndk.
3. UTP => CTP. ATP + UTP + Ammonia <=> ADP + Orthophosphate + CTP (R00571, EC 6.3.4.2). Catalysed by CTP synthase: pyrG (O1Q98_15595). Alternatively: ATP + UTP + L-Glutamine + H2O <=> ADP + Orthophosphate + CTP + L-Glutamate (R00573, EC 6.3.4.2). Catalysed by CTP synthase: pyrG.
4. CTP <=> CDP. ATP + CDP <=> ADP + CTP (R00570, EC 2.7.4.6). Catalysed by nucleoside-diphosphate kinase: ndk.

## Deoxyribonucleotide biosynthesis, ADP/GDP/CDP/UDP => dATP/dGTP/dCTP/dUTP (module M00053, complete in this genome)
1. ADP => dADP. dADP + Thioredoxin disulfide + H2O <=> Thioredoxin + ADP (R02017, EC 1.17.4.1). Catalysed by ribonucleoside-diphosphate reductase alpha chain: nrdA; ribonucleoside-diphosphate reductase beta chain: nrdB.
2. dADP => dATP. ATP + dADP <=> ADP + dATP (R01137, EC 2.7.4.6). Catalysed by nucleoside-diphosphate kinase: ndk.
3. New starting compound: GDP => dGDP. dGDP + Thioredoxin disulfide + H2O <=> GDP + Thioredoxin (R02019, EC 1.17.4.1). Catalysed by ribonucleoside-diphosphate reductase alpha chain: nrdA; ribonucleoside-diphosphate reductase beta chain: nrdB.
4. dGDP => dGTP. ATP + dGDP <=> ADP + dGTP (R01857, EC 2.7.4.6). Catalysed by nucleoside-diphosphate kinase: ndk.
5. New starting compound: CDP => dCDP. dCDP + Thioredoxin disulfide + H2O <=> Thioredoxin + CDP (R02024, EC 1.17.4.1). Catalysed by ribonucleoside-diphosphate reductase alpha chain: nrdA; ribonucleoside-diphosphate reductase beta chain: nrdB.
6. dCDP <=> dCTP. ATP + dCDP <=> ADP + dCTP (R02326, EC 2.7.4.6). Catalysed by nucleoside-diphosphate kinase: ndk.
7. New starting compound: UDP => dUDP. Reaction R02018 (nrdA, nrdB), as in step 1 of module M00938.
8. dUDP <=> dUTP. Reaction R02331 (ndk), as in step 2 of module M00938.

## Further reactions
3-Oxopropanoate => 3-Hydroxypropanoate. 3-Hydroxypropanoate + NADP+ <=> 3-Oxopropanoate + NADPH + H+ (R09289, EC 1.1.1.-). Catalysed by 3-hydroxy acid dehydrogenase / malonic semialdehyde reductase: ydfG (O1Q98_01805).
Uracil => UMP. UMP + Diphosphate <=> Uracil + 5-Phospho-alpha-D-ribose 1-diphosphate (R00966, EC 2.4.2.9). Catalysed by uracil phosphoribosyltransferase: upp (O1Q98_17560).
UMP => Uridine. UMP + H2O <=> Uridine + Orthophosphate (R00963, EC 3.1.3.5). Catalysed by 5'-nucleotidase / UDP-sugar diphosphatase: ushA (O1Q98_17360).
Uridine => UMP. ATP + Uridine <=> ADP + UMP (R00964, EC 2.7.1.48). Catalysed by uridine kinase: udk (O1Q98_18540).
UMP => Uracil. UMP + H2O <=> Uracil + D-Ribose 5-phosphate (R12955, EC 3.2.2.10). Catalysed by pyrimidine/purine-5'-nucleotide nucleosidase: ppnN (O1Q98_16705).
Uridine => UMP. UTP + Uridine <=> UDP + UMP (R00967). Catalysed by uridine kinase: udk.
Uridine => UMP. GTP + Uridine <=> GDP + UMP (R00968, EC 2.7.1.48). Catalysed by uridine kinase: udk.
Uridine => UMP. ITP + Uridine <=> IDP + UMP (R00970). Catalysed by uridine kinase: udk.
Uridine => Uracil. Uridine + H2O <=> Uracil + D-Ribose (R01080, EC 3.2.2.3, 3.2.2.8). Catalysed by non-specific riboncleoside hydrolase: rihC (O1Q98_14400).
Uridine <=> Uracil. Uridine + Orthophosphate <=> Uracil + alpha-D-Ribose 1-phosphate (R01876, EC 2.4.2.2, 2.4.2.3). Catalysed by uridine phosphorylase: udp (O1Q98_10515); purine/pyrimidine-nucleoside phosphorylase: ppnP (O1Q98_16960).
Uridine => UMP. dGTP + Uridine <=> dGDP + UMP (R01880). Catalysed by uridine kinase: udk.
Uridine => UMP. dTTP + Uridine <=> dTDP + UMP (R02097). Catalysed by uridine kinase: udk.
Uridine => UMP. dCTP + Uridine <=> dCDP + UMP (R02327). Catalysed by uridine kinase: udk.
Uridine => UMP. dUTP + Uridine <=> dUDP + UMP (R02332). Catalysed by uridine kinase: udk.
dUMP => dUDP. ATP + dUMP <=> ADP + dUDP (R02098, EC 2.7.4.9). Catalysed by dTMP kinase: tmk.
dUMP => Deoxyuridine. dUMP + H2O <=> Deoxyuridine + Orthophosphate (R02102, EC 3.1.3.5, 3.1.3.89). Catalysed by 5'-deoxynucleotidase: yfbR (O1Q98_05710); 5'-nucleotidase / UDP-sugar diphosphatase: ushA.
Deoxyuridine => dUMP. ATP + Deoxyuridine <=> ADP + dUMP (R02099, EC 2.7.1.21). Catalysed by thymidine kinase: O1Q98_02110.
Deoxyuridine <=> Uracil. Deoxyuridine + Orthophosphate <=> Uracil + 2-Deoxy-D-ribose 1-phosphate (R02484, EC 2.4.2.3). Catalysed by uridine phosphorylase: udp.
dTMP => Thymidine. dTMP + H2O <=> Thymidine + Orthophosphate (R01569, EC 3.1.3.5, 3.1.3.89). Catalysed by 5'-deoxynucleotidase: yfbR; 5'-nucleotidase / UDP-sugar diphosphatase: ushA.
Thymidine => dTMP. ATP + Thymidine <=> ADP + dTMP (R01567, EC 2.7.1.21). Catalysed by thymidine kinase: O1Q98_02110.
dTMP => Thymine. dTMP + H2O <=> Thymine + 2-Deoxy-D-ribose 1-phosphate (R12956, EC 3.2.2.10). Catalysed by pyrimidine/purine-5'-nucleotide nucleosidase: ppnN.
Thymidine <=> Thymine + 2-Deoxy-D-ribose 1-phosphate. Thymidine + Orthophosphate <=> Thymine + 2-Deoxy-D-ribose 1-phosphate (R01570, EC 2.4.2.2). Catalysed by purine/pyrimidine-nucleoside phosphorylase: ppnP.
dTTP => dTMP. dTTP + H2O <=> dTMP + Diphosphate (R11323, EC 3.6.1.9, 3.6.1.-). Catalysed by nucleoside triphosphate diphosphatase: mazG (O1Q98_15590); nucleoside triphosphate pyrophosphatase: O1Q98_10000.
UTP => UMP. UTP + H2O <=> UMP + Diphosphate (R00662, EC 3.6.1.9, 3.6.1.-). Catalysed by nucleoside triphosphate diphosphatase: mazG; nucleoside triphosphate pyrophosphatase: O1Q98_10000.
CTP => CMP. CTP + H2O <=> CMP + Diphosphate (R00515, EC 3.6.1.9, 3.6.1.-). Catalysed by nucleoside triphosphate diphosphatase: mazG; nucleoside triphosphate pyrophosphatase: O1Q98_10000.
CMP => Cytosine. CMP + H2O <=> Cytosine + D-Ribose 5-phosphate (R00510, EC 3.2.2.10). Catalysed by pyrimidine/purine-5'-nucleotide nucleosidase: ppnN.
Cytosine => Uracil. Cytosine + H2O <=> Uracil + Ammonia (R00974, EC 3.5.4.1). Catalysed by cytosine/creatinine deaminase: codA (O1Q98_15290).
Cytosine <=> Cytidine. Cytidine + Orthophosphate <=> Cytosine + alpha-D-Ribose 1-phosphate (R02296, EC 2.4.2.2). Catalysed by purine/pyrimidine-nucleoside phosphorylase: ppnP.
Cytidine => CMP. ATP + Cytidine <=> ADP + CMP (R00513, EC 2.7.1.48). Catalysed by uridine kinase: udk.
CMP => Cytidine. CMP + H2O <=> Cytidine + Orthophosphate (R00511, EC 3.1.3.5). Catalysed by 5'-nucleotidase / UDP-sugar diphosphatase: ushA.
Cytidine => CMP. UTP + Cytidine <=> UDP + CMP (R00516). Catalysed by uridine kinase: udk.
CMP <=> CDP. ATP + CMP <=> ADP + CDP (R00512, EC 2.7.4.25). Catalysed by CMP/dCMP kinase: cmk (O1Q98_00785).
dCMP => Deoxycytidine. dCMP + H2O <=> Deoxycytidine + Orthophosphate (R01664, EC 3.1.3.5, 3.1.3.89). Catalysed by 5'-deoxynucleotidase: yfbR; 5'-nucleotidase / UDP-sugar diphosphatase: ushA.
dCMP <=> dCDP. ATP + dCMP <=> ADP + dCDP (R01665, EC 2.7.4.25). Catalysed by CMP/dCMP kinase: cmk.
2'-Deoxy-5-hydroxymethylcytidine-5'-diphosphate => 2'-Deoxy-5-hydroxymethylcytidine-5'-triphosphate. 2'-Deoxy-5-hydroxymethylcytidine-5'-diphosphate + ATP <=> 2'-Deoxy-5-hydroxymethylcytidine-5'-triphosphate + ADP (R00139, EC 2.7.4.6). Catalysed by nucleoside-diphosphate kinase: ndk.
Deoxycytidine => Deoxyuridine. Deoxycytidine + H2O <=> Deoxyuridine + Ammonia (R02485, EC 3.5.4.5). Catalysed by cytidine deaminase: cdd (O1Q98_19615).
dCTP => dUTP. dCTP + H2O <=> dUTP + Ammonia (R02325, EC 3.5.4.13). Catalysed by dCTP deaminase: dcd (O1Q98_18545).
Cytidine => CMP. GTP + Cytidine <=> GDP + CMP (R00517, EC 2.7.1.48). Catalysed by uridine kinase: udk.
Cytidine => CMP. dATP + Cytidine <=> dADP + CMP (R01548). Catalysed by uridine kinase: udk.
Cytidine => Uridine. Cytidine + H2O <=> Uridine + Ammonia (R01878, EC 3.5.4.5). Catalysed by cytidine deaminase: cdd.
Cytidine => CMP. dGTP + Cytidine <=> dGDP + CMP (R02091). Catalysed by uridine kinase: udk.
Cytidine => Cytosine. Cytidine + H2O <=> Cytosine + D-Ribose (R02137, EC 3.2.2.8). Catalysed by non-specific riboncleoside hydrolase: rihC.
Cytidine => CMP. dCTP + Cytidine <=> dCDP + CMP (R02371). Catalysed by uridine kinase: udk.
Cytidine => CMP. dUTP + Cytidine <=> dUDP + CMP (R02372). Catalysed by uridine kinase: udk.
5-Methylcytosine => Thymine. 5-Methylcytosine + H2O <=> Thymine + Ammonia (R01411, EC 3.5.4.1). Catalysed by cytosine/creatinine deaminase: codA.
2',3'-Cyclic UMP => 3'-UMP. 2',3'-Cyclic UMP + H2O <=> 3'-UMP (R03538, EC 3.1.4.16). Catalysed by 2',3'-cyclic-nucleotide 2'-phosphodiesterase / 3'-nucleotidase: O1Q98_15395.
3'-UMP => Uridine. 3'-UMP + H2O <=> Uridine + Orthophosphate (R01877, EC 3.1.3.6). Catalysed by 2',3'-cyclic-nucleotide 2'-phosphodiesterase / 3'-nucleotidase: O1Q98_15395.
2',3'-Cyclic CMP => 3'-CMP. 2',3'-Cyclic CMP + H2O <=> 3'-CMP (R03929, EC 3.1.4.16). Catalysed by 2',3'-cyclic-nucleotide 2'-phosphodiesterase / 3'-nucleotidase: O1Q98_15395.
3'-CMP => Cytidine. 3'-CMP + H2O <=> Cytidine + Orthophosphate (R02370, EC 3.1.3.6). Catalysed by 2',3'-cyclic-nucleotide 2'-phosphodiesterase / 3'-nucleotidase: O1Q98_15395.

## Modules complete in this genome
Pyrimidine degradation, uracil => beta-alanine, thymine => 3-aminoisobutanoate (M00046)
De novo pyrimidine biosynthesis, glutamine (+ PRPP) => UMP (M00051)
Pyrimidine ribonucleotide biosynthesis, UMP => UDP/UTP,CDP/CTP (M00052)
Deoxyribonucleotide biosynthesis, ADP/GDP/CDP/UDP => dATP/dGTP/dCTP/dUTP (M00053)
Pyrimidine deoxyribonucleotide biosynthesis, UDP => dTTP (M00938)
